EMBL GEMs Pedobacter cryoconitis PAMC 27485: Central Metabolism
Organism: Pedobacter cryoconitis PAMC 27485
6 reactions and 11 genes.
The model file names no subsystems; reactions are grouped by the subsystem or pathway that their identifiers have in BiGG, VMH, KEGG or MetaCyc, so a group may be only a fragment of its pathway.

1. Glycerol-3-phosphate dehydrogenase (FAD), EC 1.1.99.5
   FAD + Glycerol 3-phosphate => Dihydroxyacetone phosphate + FADH2  (cytosol)
   Genes: WP_068402825.1

2. Gamma-hydroxybutyrate dehydrogenase (NADPH), EC 1.1.1.-, 1.1.1.
   H+ + NADPH + Succinic semialdehyde <=> Gamma-hydroxybutyrate + NADP+  (cytosol)
   Genes: WP_068395674.1

3. Isobutyryl-CoA mutase, EC 5.4.99.13
   Butanoyl-CoA <=> Isobutyryl-CoA  (cytosol)
   Genes: WP_068404829.1 and WP_068406955.1

4. Inositol 2-dehydrogenase, EC 1.1.1.18
   Myo-Inositol + NAD+ => H+ + NADH + 2-Inosose  (cytosol)
   Genes: WP_068398638.1 or WP_068401817.1

5. 3-oxoacid CoA-transferase (Succinyl-CoA: acetoacetate), EC 2.8.3.5
   Acetoacetate + Succinyl-CoA => Acetoacetyl-CoA + Succinate  (cytosol)
   Genes: WP_068395628.1 or WP_068395630.1 or (WP_068395628.1 and WP_068395630.1)

6. Fumarate reductase / succinate dehydrogenase (irreversible) (periplasmic, membrane potential dissipating)
   Menaquinone 8 [cytosol] + Succinate [cytosol] + 2 H+ [periplasm] => Fumarate [cytosol] + 2 H+ [cytosol] + Menaquinol 8 [cytosol]
   Genes: WP_068404143.1 and WP_068404147.1 and WP_068404148.1